A KEGG organism pathway
Organism: Dyadobacter pollutisoli (Prokaryotes > Bacteria > Bacteroidota > Dyadobacter)
Genes are placed on KEGG's reference pathway by orthology. The organism may not use every step.

Reactions:
Penicillin => 6-Aminopenicillanate. Penicillin + H2O <=> Carboxylate + 6-Aminopenicillanate (R02170, EC 3.5.1.11). Catalysed by penicillin G amidase: ON006_26055.
Penicillin => Penicilloic acid. Penicillin + H2O <=> Penicilloic acid (R06363, EC 3.5.2.6). Catalysed by beta-lactamase class A: bla (ON006_17750).

The pathway described above: Penicillin and cephalosporin biosynthesis - Dyadobacter pollutisoli
KEGG pathway dpf00311
Class: Metabolism > Biosynthesis of other secondary metabolites
